Lipopolysaccharide Biosynthesis / Recycling in Pseudanabaena biceps PCC 7429
Subsystem of EMBL GEMs Pseudanabaena biceps PCC 7429, a genome-scale metabolic model of Pseudanabaena biceps PCC 7429. It holds 4 reactions.
The model file names no subsystems; reactions are grouped by the subsystem or pathway that their identifiers have in BiGG, VMH, KEGG or MetaCyc, so a group may be only a fragment of its pathway.

1. Galactosyltransferase LPS O antigen biosynthesis (OGLT)
   Undecaprenyl phosphate + UDPgalactose -> UMP + Undecaprenyl-diphosphate-galactose  (cytosol)

2. Rhamnosyl transferase LPS O antigen biosynthesis (ORLT)
   DTDP-L-rhamnose + Undecaprenyl-diphosphate-galactose -> DTDP + H+ + Undecaprenyl-diphosphate-galactose-rhamnose  (cytosol)

3. Mannosyl transferase LPS O antigen biosynthesis (OMLT)
   GDP-D-mannose + Undecaprenyl-diphosphate-galactose-rhamnose -> GDP + H+ + Undecaprenyl-diphosphate-galactose-rhamnose-mannose  (cytosol)

4. Abequosyl transferase LPS O antigen biosynthesis (OALT)
   Undecaprenyl-diphosphate-galactose-rhamnose-mannose + CDP-abequose -> CDP + H+ + Undecaprenyl diphosphate galactose-rhamnose-mannose-abequose  (cytosol)